EMBL GEMs Microtetraspora glauca NBRC 14761: Pyruvate metabolism
Organism: Microtetraspora glauca NBRC 14761
13 reactions and 16 genes.
The model file names no subsystems; reactions are grouped by the subsystem or pathway that their identifiers have in BiGG, VMH, KEGG or MetaCyc, so a group may be only a fragment of its pathway.

1. Acetate kinase (ACKr), EC 2.7.2.15
   Acetate + ATP <-> Acetyl phosphate + ADP  (cytosol)
   Genes: WP_082777692.1

2. Acetyl-CoA synthetase (ACS), EC 6.2.1.1
   Acetate + ATP + CoA -> Acetyl-CoA + AMP + Diphosphate  (cytosol)
   Genes: WP_061253714.1 or WP_061253918.1 or WP_061258102.1 or (WP_061258102.1 and WP_061259647.1)

3. Acetaldehyde dehydrogenase (acetylating) (ACALD), EC 1.2.1.10
   Acetaldehyde + CoA + NAD+ <-> Acetyl-CoA + H+ + NADH  (cytosol)
   Genes: WP_061256969.1 or WP_061259562.1 or WP_082777122.1

4. Acetaldehyde dehydrogenase (ADHEr)
   Acetyl-CoA + 2 H+ + 2 NADH -> CoA + Ethanol + 2 NAD+  (cytosol)
   Genes: WP_061256969.1

5. Alcohol dehydrogenase (ethanol) (ALCD2x), EC 1.1.1.71
   Ethanol + NAD+ <-> Acetaldehyde + H+ + NADH  (cytosol)
   Genes: WP_061255135.1 or WP_061256969.1 or WP_061257183.1 or WP_061261262.1

6. Alcohol dehydrogenase  reverse rxn  acetaldehyde   ethanol (ALCD2ir), EC 1.1.1.71
   Acetaldehyde + H+ + NADH -> Ethanol + NAD+  (cytosol)
   Genes: WP_061256969.1 or WP_061257183.1

7. Aldose reductase (acetol) (ALR3)
   Acetol + H+ + NADPH -> (S)-Propane-1,2-diol + NADP+  (cytosol)

8. D-Lactaldehyde NAD+ oxidoreductase (glutathione-formylating) (LALDO)
   Reduced glutathione + D-Lactaldehyde + NAD+ <-> H+ + (R)-S-Lactoylglutathione + NADH  (cytosol)
   Genes: WP_061255135.1 or WP_061261160.1 or WP_061261262.1

9. D-lactate dehydrogenase (LDH_D), EC 1.1.1.28
   D-Lactate + NAD+ <-> H+ + NADH + Pyruvate  (cytosol)
   Genes: WP_082776810.1

10. Pyruvate Oxidase (2) (POX2)
   H+ + H2O + 1.5 O2 + Phosphate + Pyruvate -> Acetyl phosphate + CO2 + 2 Hydrogen peroxide  (cytosol)
   Genes: WP_061256023.1

11. Pyruvate decarboxylase (PYRDC), EC 4.1.1.1
   H+ + Pyruvate -> Acetaldehyde + CO2  (cytosol)
   Genes: WP_061255135.1

12. L LACD (L_LACD)
   L-Lactate + 2 Ferricytochrome c -> Pyruvate + 2 Ferrocytochrome c C42H53FeN8O6S2  (cytosol)
   Genes: WP_061252698.1

13. Oxaloacetate decarboxylase (OAADC), EC 4.1.1.3
   H+ + Oxaloacetate -> CO2 + Pyruvate  (cytosol)
   Genes: WP_082777669.1